UDP-L-rhamnose Biosynthesis in Vitis vinifera

Organism: Vitis vinifera. PlantSEED functional roles with their genes and reactions; genes were assigned by protein similarity to curated Arabidopsis enzymes.

UDP-4-dehydro-rhamnose reductase (EC 1.1.1.-)
  genes: GSVIVT01019878001, GSVIVT01014091001, GSVIVT01033176001
  NADPH + H+ + UDP-4-oxo-6-deoxy-D-glucose <=> NADP + UDP-L-rhamnose

Class: Carbohydrates

MetaCyc pathways covered: UDP-β-L-rhamnose biosynthesis